2762557.3 (emmamglass/ProbioticsAndWomensHealth): D-Glutamine and D-glutamate metabolism
Organism: Campylobacter massiliensis
3 reactions and 3 genes.
The model file names no subsystems; reactions are grouped by the subsystem or pathway that their identifiers have in BiGG, VMH, KEGG or MetaCyc, so a group may be only a fragment of its pathway.
The model names genes by KEGG entries, such as cgra:CGRAC_1934. These are probably homologs, not this organism's own genes.

1. Glutamate Racemase (rxn00193_c), EC 5.1.1.3
   L-Glutamate <=> D-Glutamate  (cytosol)
   Genes: cgra:CGRAC_1934

2. UDP-N-acetylmuramoyl-L-alanine:D-glutamate ligase(ADP-forming) (rxn02008_c), EC 6.3.2.9
   UDP-N-acetylmuramoyl-L-alanine + ATP + D-Glutamate => UDP-N-acetylmuramoyl-L-alanyl-D-glutamate + ADP + Phosphate + H+  (cytosol)
   Genes: crx:CRECT_1952

3. UDP-N-acetylmuramate:L-alanine ligase (ADP-forming) (rxn02286_c), EC 6.3.2.8
   UDP-MurNAc + ATP + L-Alanine => ADP + Phosphate + H+ + UDP-N-acetylmuramoyl-L-alanine  (cytosol)
   Genes: crx:CRECT_1948

Genes: cgra:CGRAC_1934, crx:CRECT_1952, crx:CRECT_1948